Carbohydrate-active enzymes of one genome, by CAZy family (locus or protein name [GenBank protein]).
Glycoside Hydrolases (GH) in 24 proteins; GlycosylTransferases (GT) in 15 proteins; Polysaccharide Lyases (PL) in 3 proteins; Carbohydrate Esterases (CE) in 2 proteins; Carbohydrate-Binding Modules (CBM) in 3 proteins

GH1 (4): NCTC10880_01539 (LacG) [SQG41374.1]; NCTC10880_01264 (GmuD) [SQG40770.1]; NCTC10880_00497 (Bgla_1) [SQG39209.1]; NCTC10880_01022 (Bgla_2) [SQG40300.1]
GH2 (2): NCTC10880_01256 (LacZ) [SQG40756.1]; NCTC10880_01054 (UidA) [SQG40370.1]
GH3 (1): NCTC10880_01047 (Nag3_2) [SQG40349.1]
GH13 (2): NCTC10880_01675 (DexS) [SQG41688.1]; NCTC10880_01581 (DexB) [SQG41451.1]
GH18 (1): NCTC10880_01444 (EndoS) [SQG41192.1]
GH23 (1): NCTC10880_00874 [SQG39973.1]
GH25 (1): NCTC10880_00517 (Amid_1) [SQG39244.1]
GH32 (1): NCTC10880_01446 (ScrB) [SQG41195.1]
GH38 (1): NCTC10880_01268 (MngB) [SQG40778.1]
GH73 (3): NCTC10880_01410 (Amid_2) [SQG41129.1]; NCTC10880_00679 (Mur1.2) [SQG39578.1]; NCTC10880_00678 [SQG39575.1]
GH77 (1): NCTC10880_00999 (MalQ) [SQG40245.1]
GH84 (1): NCTC10880_01265 (HyL) [SQG40772.1]
GH88 (1): NCTC10880_00539 (UgL) [SQG39288.1]
GH125 (1): NCTC10880_01267 [SQG40776.1]
GH170 (1): NCTC10880_01021 [SQG40298.1]
GHnc (1): NCTC10880_01762 (IsaA) [SQG41817.1]
GT2 (5): NCTC10880_01770 (HasA) [SQG41825.1]; NCTC10880_00618 (RgpbC) [SQG39442.1]; NCTC10880_00444 (YfdH) [SQG39098.1]; NCTC10880_00621 (HyaD) [SQG39448.1]; NCTC10880_00624 (ArnC) [SQG39453.1]
GT4 (3): NCTC10880_00450 (YwaG) [SQG39119.1]; NCTC10880_00449 [SQG39117.1]; NCTC10880_00617 (RgpaC) [SQG39440.1]
GT28 (1): NCTC10880_01208 (MurG) [SQG40668.1]
GT35 (1): NCTC10880_00998 (GlgP) [SQG40243.1]
GT51 (3): NCTC10880_01647 (PonA) [SQG41573.1]; NCTC10880_01315 (Pbp1A) [SQG40847.1]; NCTC10880_00128 (PbpD) [SQG38387.1]
GT81 (1): NCTC10880_00471 [SQG39159.1]
GT119 (1): NCTC10880_00523 (FtsW) [SQG39258.1]
PL8 (1): NCTC10880_00767 (HylA) [SQG39782.1]
PL12 (1): NCTC10880_00535 [SQG39280.1]
PLnc (1): NCTC10880_01131 [SQG40520.1]
CE4 (1): NCTC10880_01070 (DeadD) [SQG40401.1]
CE9 (1): NCTC10880_01349 (NagA) [SQG40936.1]
CBM41+CBM41+CBM48+GH13 (1): NCTC10880_01580 (PulA) [SQG41449.1]
CBM50 (1): NCTC10880_00415 [SQG39042.1]

The entry described above is Streptococcus pyogenes NCTC10880.